Glycolysis in Leucobacter triazinivorans JW-1

Genome GCF_004208635.1 (Actinomycetota); 12 of 18 orthologous groups present.

- Pgi, Glucose-6-phosphate isomerase (COG0166; EC 5.3.1.9): EVS81_RS00905 (WP_130108724.1, 517 aa)
- OxdD, Oxalate decarboxylase/archaeal phosphoglucose isomerase (COG2140; EC 5.3.1.9): EVS81_RS03245 (WP_130109110.1, 175 aa)
- PfkA, 6-phosphofructokinase, ATP- or PPi-dependent (COG0205; EC 2.7.1.11;EC 2.7.1.90): EVS81_RS11810 (WP_130110565.1, 345 aa)
- RbsK, 6-phosphofructokinase, ribokinase family (COG0524; EC 2.7.1.11): EVS81_RS07305 (WP_130109794.1, 323 aa), EVS81_RS09190 (WP_130110124.1, 317 aa)
- Fba, Fructose bisphosphate aldolase, class II (COG0191; EC 4.1.2.13): EVS81_RS05340 (WP_130109470.1, 342 aa)
- FbaB, Fructose bisphosphate aldolase, class IA (COG1830; EC 4.1.2.13): EVS81_RS09195 (WP_165384230.1, 293 aa)
- TpiA, Triosephosphate isomerase (COG0149; EC 5.3.1.1): EVS81_RS00875 (WP_240740038.1, 249 aa)
- GapA, Glyceraldehyde-3-phosphate dehydrogenase (COG0057; EC 1.2.1.12): EVS81_RS00420 (WP_130108645.1, 479 aa), EVS81_RS02905 (WP_130109053.1, 333 aa)
- Pgk, 3-phosphoglycerate kinase (COG0126; EC 2.7.2.3): EVS81_RS00870 (WP_130108718.1, 400 aa)
- GpmA, Phosphoglycerate mutase, BPG-dependent (COG0588; EC 5.4.2.11): EVS81_RS12445 (WP_130110668.1, 251 aa)
- Eno, Enolase (COG0148; EC 4.2.1.11): EVS81_RS03305 (WP_205879410.1, 426 aa)
- PykF, Pyruvate kinase (COG0469; EC 2.7.1.40): EVS81_RS14905 (WP_130111074.1, 491 aa)
Not found in this genome: Glk (COG0837), Hxk (COG5026), Pfk2 (COG4809), Fba1 (COG3588), GpmI (COG0696), ApgM (COG3635)
